Pathway: Retinol metabolism - Papilio machaon (common yellow swallowtail)
KEGG pathway pmac00830
Organism: Papilio machaon (common yellow swallowtail) (Eukaryotes > Animals > Insects > Lepidoptera)
The steps and any description are KEGG's general ones. This genome's genes are matched to them by orthology.
Class: Metabolism > Metabolism of cofactors and vitamins

Reactions
Retinoate => all-trans-Retinoyl-beta-glucuronide. Retinoate + UDP-glucuronate <=> all-trans-Retinoyl-beta-glucuronide + UDP (R02902, EC 2.4.1.17). Catalysed by glucuronosyltransferase: UGT44A1 (106710926), 106710961, 106712109, 106712112, 106712162, 106712649, 106712650, 106712662, 106713406, 106713407, UGT39B1 (106717701), 106718388, 106719334, 106719433, 106719503, UGT46A2 (106719504), 106719529, 106719792, 106720083, 106720289, 106720338, 106720345, 106720367, 106720437, 106720438, 106720439, 106720457, Ugt2 (106721539), UGT47A1 (106721692).
11-cis-Retinol => 11-cis-Retinyl palmitate. Palmitoyl-CoA + 11-cis-Retinol <=> CoA + 11-cis-Retinyl palmitate (R08381, EC 2.3.1.76). Catalysed by diacylglycerol O-acyltransferase 1: mdy (106710683).
9-cis-Retinol <=> 9-cis-Retinal. 9-cis-Retinol + NADP+ <=> 9-cis-Retinal + NADPH + H+ (R08383, EC 1.1.1.-). Catalysed by dehydrogenase/reductase SDR family member 4: Dhrs4 (106719189); retinol dehydrogenase 12: 106711454, 106712327, 106715258, 106717419, 106719654.
Retinol <=> Retinal. Retinol + NAD+ <=> Retinal + NADH + H+ (R02124, EC 1.1.1.1, 1.1.1.105). Catalysed by S-(hydroxymethyl)glutathione dehydrogenase / alcohol dehydrogenase: Fdh (106720760); all-trans-retinol dehydrogenase (NAD+): 106714151, 106714157, 106720934, 106720958.
Retinol => Retinyl ester. Acyl-CoA + Retinol <=> CoA + Retinyl ester (R02366, EC 2.3.1.76). Catalysed by diacylglycerol O-acyltransferase 1: mdy.
Retinol <=> Retinyl palmitate. Palmitoyl-CoA + Retinol <=> CoA + Retinyl palmitate (R02367, EC 2.3.1.76). Catalysed by diacylglycerol O-acyltransferase 1: mdy.
Retinol <=> Retinal. Retinol + NADP+ <=> Retinal + NADPH + H+ (R08379, EC 1.1.1.300). Catalysed by dehydrogenase/reductase SDR family member 4: Dhrs4; retinol dehydrogenase 12: 106711454, 106712327, 106715258, 106717419, 106719654; retinol dehydrogenase 13: 106711455.
